Sphingolipid signaling pathway - Macaca nemestrina (pig-tailed macaque)
KEGG pathway mni04071
Organism: Macaca nemestrina (pig-tailed macaque) (Eukaryotes > Animals > Mammals > Primates)
Projected from a reference pathway through KEGG orthologs, so not all of it need apply to this organism.
Class: Environmental Information Processing > Signal transduction

Sphingomyelin (SM) and its metabolic products are now known to have second messenger functions in a variety of cellular signaling pathways. Particularly, the sphingolipid metabolites, ceramide (Cer) and sphingosine-1-phosphate (S1P), have emerged as a new class of potent bioactive molecules. Ceramide can be generated de novo or by hydrolysis of membrane sphingomyelin by sphingomyelinase (SMase). Ceramide is subsequently metabolized by ceramidase to generate sphingosine (Sph) which in turn produces S1P through phosphorylation by sphingosine kinases 1 and 2 (SphK1, 2). Both ceramide and S1P regulate cellular responses to stress, with generally opposing effects. S1P functions as a growth and survival factor, acting as a ligand for a family of G protein-coupled receptors, whereas ceramide activates intrinsic and extrinsic apoptotic pathways through receptor-independent mechanisms.

Interactions and regulation (reference wiring, genes placed by orthology)
Key: -> activation, -| inhibition, => induced expression, =| repressed expression, --- binding, -+- dissociation, ..> indirect effect, -/- lost interaction, ... state change.
TNF -> TNFRSF1A
TNFRSF1A -> NSMAF; TRADD
TRADD -> TRAF2
TRAF2 -> SPHK1/SPHK2 (indirect effect)
NSMAF -> SMPD2
Peroxynitrite -> SMPD1 (indirect effect)
Adenosine -> ADORA1/BDKRB2/OPRD1
ADORA1/BDKRB2/OPRD1 -> GNAI1/GNAI3/GNAI2
GNAI1/GNAI3/GNAI2 -> PLCB3 group (PLCB3, PLCB4, PLCB1, PLCB2)
PLCB3 group -> PRKCE (indirect effect)
PRKCE -> SPHK1/SPHK2
FCER1A/MS4A2/FCER1G --- FYN
FYN -> GAB2
GAB2 -> PIK3CB group (PIK3CB, PIK3CD, PIK3CA, PIK3R1, PIK3R2, PIK3R3)
PIK3CB group -> Phosphatidylinositol-3,4,5-trisphosphate
Phosphatidylinositol-3,4,5-trisphosphate -> PLD1/PLD2
PLD1/PLD2 -> SPHK1/SPHK2
N-Acylsphingosine -> CTSD; MAP3K5; PRKCZ; PPP2CA group (PPP2CA, PPP2CB, PPP2R1B, PPP2R1A, PPP2R2B, PPP2R2D, PPP2R2A, PPP2R2C, PPP2R3A, PPP2R3C, PPP2R3B, PPP2R5C, PPP2R5B, PPP2R5E, PPP2R5D, PPP2R5A)
MAP3K5 -> MAPK10/MAPK9/MAPK8; MAPK14 group (MAPK14, MAPK13, MAPK11, MAPK12)
MAPK14 group -> BAX (indirect effect)
MAPK14 group -| AKT3/AKT1/AKT2
AKT3/AKT1/AKT2 -> BCL2
BCL2 --- TP53
MAPK10/MAPK9/MAPK8 -> BAX (indirect effect)
CTSD -> BID (indirect effect)
BID -> BAX
PRKCZ -| AKT3/AKT1/AKT2
PPP2CA group -| AKT3/AKT1/AKT2; BCL2 (dephosphorylation)
KNG1 -> ADORA1/BDKRB2/OPRD1
MAPK1/MAPK3 -> SPHK1/SPHK2
Sphingosine 1-phosphate -> S1PR1; S1PR2; S1PR3; S1PR4; S1PR5
S1PR2 -> GNAI1/GNAI3/GNAI2; GNAQ; GNA12/GNA13
GNAI1/GNAI3/GNAI2 -> HRAS/KRAS/NRAS; PIK3CB group
HRAS/KRAS/NRAS -> RAF1
RAF1 -> MAP2K1/MAP2K2 (phosphorylation)
MAP2K1/MAP2K2 -> MAPK1/MAPK3 (phosphorylation)
PIK3CB group -> RAC1/RAC2/RAC3
Phosphatidylinositol-3,4,5-trisphosphate -> PDPK1
PDPK1 -> AKT3/AKT1/AKT2
AKT3/AKT1/AKT2 -> NOS3 (phosphorylation)
NOS3 -> Nitric oxide
PLCB3 group -> D-myo-Inositol 1,4,5-trisphosphate; Diacylglycerol
Diacylglycerol -> PRKCA/PRKCB/PRKCG
GNAQ -> PLCB3 group
GNA12/GNA13 -> RHOA
RHOA -> ROCK1/ROCK2
ROCK1/ROCK2 -> PTEN; NFKB1/RELA
S1PR1 -> GNAI1/GNAI3/GNAI2
S1PR5 -> GNAI1/GNAI3/GNAI2; GNA12/GNA13
S1PR3 -> GNAI1/GNAI3/GNAI2; GNAQ; GNA12/GNA13
S1PR4 -> GNAI1/GNAI3/GNAI2; GNA12/GNA13

Genes
SPTLC3 (105481500): serine palmitoyltransferase 3 isoform X1 [K00654; EC 2.3.1.50]
SPTLC2 (105495838): serine palmitoyltransferase 2 [K00654; EC 2.3.1.50]
SPTLC1 (105498841): serine palmitoyltransferase 1 [K00654; EC 2.3.1.50]
PIK3CB (105469947): phosphatidylinositol 4,5-bisphosphate 3-kinase catalytic subunit beta isoform isoform X1 [K00922; EC 2.7.1.153]
PIK3CD (105478978): phosphatidylinositol 4,5-bisphosphate 3-kinase catalytic subunit delta isoform isoform X1 [K00922; EC 2.7.1.153]
PIK3CA (105489973): phosphatidylinositol 4,5-bisphosphate 3-kinase catalytic subunit alpha isoform [K00922; EC 2.7.1.153]
PTEN (105480917): phosphatidylinositol 3,4,5-trisphosphate 3-phosphatase and dual-specificity protein phosphatase PTEN isoform X1 [K01110; EC 3.1.3.16, 3.1.3.48, 3.1.3.67]
PLD1 (105465688): LOW QUALITY PROTEIN: phospholipase D1 [K01115; EC 3.1.4.4]
PLD2 (105472332): phospholipase D2 isoform X2 [K01115; EC 3.1.4.4]
CTSD (105469796): cathepsin D [K01379; EC 3.4.23.5]
ACER1 (105487079): alkaline ceramidase 1 [K01441; EC 3.5.1.23]
ACER2 (105489057): alkaline ceramidase 2 isoform X1 [K01441; EC 3.5.1.23]
SGPL1 (105466064): sphingosine-1-phosphate lyase 1 isoform X1 [K01634; EC 4.1.2.27]
BAX (105478665): apoptosis regulator BAX isoform X1 [K02159]
BCL2 (105477002): apoptosis regulator Bcl-2 [K02161]
NFKB1 (105486337): nuclear factor NF-kappa-B p105 subunit isoform X3 [K02580]
PIK3R1 (105475205): phosphatidylinositol 3-kinase regulatory subunit alpha isoform X1 [K02649]
PIK3R2 (105488082): LOW QUALITY PROTEIN: phosphatidylinositol 3-kinase regulatory subunit beta [K02649]
PIK3R3 (105494953): LOW QUALITY PROTEIN: phosphatidylinositol 3-kinase regulatory subunit gamma [K02649]
PRKCA (105469029): protein kinase C alpha type isoform X1 [K02677; EC 2.7.11.13]
HRAS (105494134): GTPase HRas isoform X1 [K02833]
TNF (105497642): tumor necrosis factor isoform X2 [K03156]
TNFRSF1A (105484176): tumor necrosis factor receptor superfamily member 1A [K03158]
TRADD (105491441): tumor necrosis factor receptor type 1-associated DEATH domain protein isoform X2 [K03171]
TRAF2 (105471953): TNF receptor-associated factor 2 isoform X1 [K03173; EC 2.3.2.27]
PPP2R1B (105493624): serine/threonine-protein phosphatase 2A 65 kDa regulatory subunit A beta isoform isoform X1 [K03456]
PPP2R1A (105497074): serine/threonine-protein phosphatase 2A 65 kDa regulatory subunit A alpha isoform [K03456]
KNG1 (105470991): kininogen-1 [K03898]
BDKRB2 (105467453): bradykinin receptor B2 [K03916]
OPRD1 (105494575): delta-type opioid receptor [K04213]
ADORA1 (105484761): adenosine receptor A1 [K04265]
S1PR1 (105485479): sphingosine 1-phosphate receptor 1 [K04288]
S1PR3 (105498805): sphingosine 1-phosphate receptor 3 [K04290]
S1PR2 (105476896): sphingosine 1-phosphate receptor 2 [K04292]
S1PR4 (105485644): sphingosine 1-phosphate receptor 4 [K04293]
S1PR5 (105475568): sphingosine 1-phosphate receptor 5 [K04295]
GNA12 (105483392): guanine nucleotide-binding protein subunit alpha-12 [K04346]
PPP2R2B (105466919): serine/threonine-protein phosphatase 2A 55 kDa regulatory subunit B beta isoform isoform X1 [K04354]
PPP2R2D (105470886): serine/threonine-protein phosphatase 2A 55 kDa regulatory subunit B delta isoform isoform X1 [K04354]
PPP2R2A (105482032): serine/threonine-protein phosphatase 2A 55 kDa regulatory subunit B alpha isoform isoform X1 [K04354]
PPP2R2C (105483910): protein phosphatase 2, regulatory subunit B, gamma isoform X1 [K04354]
RAF1 (105477727): RAF proto-oncogene serine/threonine-protein kinase isoform X1 [K04366; EC 2.7.11.1]
MAP2K1 (105488275): dual specificity mitogen-activated protein kinase kinase 1 [K04368; EC 2.7.12.2]
MAP2K2 (105485357): dual specificity mitogen-activated protein kinase kinase 2 isoform X1 [K04369; EC 2.7.12.2]
MAPK1 (105480656): LOW QUALITY PROTEIN: mitogen-activated protein kinase 1 [K04371; EC 2.7.11.24]
MAPK3 (105482882): mitogen-activated protein kinase 3 [K04371; EC 2.7.11.24]
PPP2CA (105467143): serine/threonine-protein phosphatase 2A catalytic subunit alpha isoform isoform X1 [K04382; EC 3.1.3.16]
PPP2CB (105481960): serine/threonine-protein phosphatase 2A catalytic subunit beta isoform isoform X1 [K04382; EC 3.1.3.16]
RAC1 (105497946): ras-related C3 botulinum toxin substrate 1 isoform X1 [K04392]
MAP3K5 (105465677): mitogen-activated protein kinase kinase kinase 5 isoform X1 [K04426; EC 2.7.11.25]
MAPK10 (105479668): mitogen-activated protein kinase 10 isoform X1 [K04440; EC 2.7.11.24]
MAPK9 (105484084): mitogen-activated protein kinase 9 [K04440; EC 2.7.11.24]
MAPK8 (105486663): mitogen-activated protein kinase 8 isoform X1 [K04440; EC 2.7.11.24]
MAPK14 (105474512): mitogen-activated protein kinase 14 isoform X1 [K04441; EC 2.7.11.24]
MAPK13 (105474514): mitogen-activated protein kinase 13 isoform X1 [K04441; EC 2.7.11.24]
MAPK11 (105489757): mitogen-activated protein kinase 11 [K04441; EC 2.7.11.24]
MAPK12 (105489758): mitogen-activated protein kinase 12 isoform X1 [K04441; EC 2.7.11.24]
TP53 (105473688): cellular tumor antigen p53 [K04451]
AKT3 (105474669): RAC-gamma serine/threonine-protein kinase isoform X1 [K04456; EC 2.7.11.1]
AKT1 (105489842): RAC-alpha serine/threonine-protein kinase [K04456; EC 2.7.11.1]
AKT2 (105495343): RAC-beta serine/threonine-protein kinase isoform X1 [K04456; EC 2.7.11.1]
RHOA (105480439): transforming protein RhoA [K04513]
ROCK1 (105464762): rho-associated protein kinase 1 isoform X1 [K04514; EC 2.7.11.39]
GNAI1 (105475385): guanine nucleotide-binding protein G(i) subunit alpha-1 isoform X1 [K04630]
GNAI3 (105479273): LOW QUALITY PROTEIN: guanine nucleotide-binding protein G(k) subunit alpha [K04630]
GNAI2 (105480474): guanine nucleotide-binding protein G(i) subunit alpha-2 isoform X1 [K04630]
GNAQ (105498714): guanine nucleotide-binding protein G(q) subunit alpha [K04634]
GNA13 (105469013): guanine nucleotide-binding protein subunit alpha-13 isoform X1 [K04639]
CERS1 (105485180): ceramide synthase 1 [K04710; EC 2.3.1.299]
DEGS2 (105467423): sphingolipid delta(4)-desaturase/C4-monooxygenase DES2 isoform X1 [K04712; EC 1.14.19.17, 1.14.18.5]
DEGS1 (105478262): sphingolipid delta(4)-desaturase DES1 isoform X1 [K04712; EC 1.14.19.17, 1.14.18.5]
SGMS1 (105480969): phosphatidylcholine:ceramide cholinephosphotransferase 1 [K04714; EC 2.7.8.27, 2.7.8.48, 3.1.4.62]
SGMS2 (105486291): phosphatidylcholine:ceramide cholinephosphotransferase 2 [K04714; EC 2.7.8.27, 2.7.8.48, 3.1.4.62]
SGPP1 (105473685): sphingosine-1-phosphate phosphatase 1 [K04716; EC 3.1.3.114]
SGPP2 (105481305): sphingosine-1-phosphate phosphotase 2 [K04717; EC 3.1.3.114]
SPHK1 (105469199): sphingosine kinase 1 isoform X2 [K04718; EC 2.7.1.91]
SPHK2 (105478648): sphingosine kinase 2 isoform X1 [K04718; EC 2.7.1.91]
BID (105480751): BH3-interacting domain death agonist [K04726]
RELA (105469585): transcription factor p65 isoform X1 [K04735]
ABCC1 (105467719): LOW QUALITY PROTEIN: multidrug resistance-associated protein 1 [K05665; EC 7.6.2.3]
FYN (105492092): tyrosine-protein kinase Fyn isoform X1 [K05703; EC 2.7.10.2]
PLCB3 (105469511): 1-phosphatidylinositol 4,5-bisphosphate phosphodiesterase beta-3 [K05858; EC 3.1.4.11]
PLCB4 (105481530): 1-phosphatidylinositol 4,5-bisphosphate phosphodiesterase beta-4 isoform X1 [K05858; EC 3.1.4.11]
PLCB1 (105481533): 1-phosphatidylinositol 4,5-bisphosphate phosphodiesterase beta-1 isoform X1 [K05858; EC 3.1.4.11]
PLCB2 (105492354): 1-phosphatidylinositol 4,5-bisphosphate phosphodiesterase beta-2 isoform X1 [K05858; EC 3.1.4.11]
PDPK1 (105485792): 3-phosphoinositide-dependent protein kinase 1 isoform X3 [K06276; EC 2.7.11.1]
KRAS (105492133): GTPase KRas isoform X1 [K07827]
NRAS (105479146): GTPase NRas [K07828]
RAC2 (105464493): ras-related C3 botulinum toxin substrate 2 [K07860]
RAC3 (105469394): ras-related C3 botulinum toxin substrate 3 [K07861]
FCER1G (105498208): high affinity immunoglobulin epsilon receptor subunit gamma [K07983]
FCER1A (105498140): high affinity immunoglobulin epsilon receptor subunit alpha [K08089]
MS4A2 (105464614): high affinity immunoglobulin epsilon receptor subunit beta isoform X2 [K08090]
GAB2 (105468810): GRB2-associated-binding protein 2 isoform X1 [K08091]
PPP2R3A (105469910): serine/threonine-protein phosphatase 2A regulatory subunit B'' subunit alpha [K11583]
PPP2R3C (105477973): serine/threonine-protein phosphatase 2A regulatory subunit B'' subunit gamma isoform X1 [K11583]
PPP2R3B (105478255): LOW QUALITY PROTEIN: serine/threonine-protein phosphatase 2A regulatory subunit B'' subunit beta [K11583]
PPP2R5C (105467393): LOW QUALITY PROTEIN: serine/threonine-protein phosphatase 2A 56 kDa regulatory subunit gamma isoform [K11584]
PPP2R5B (105469541): serine/threonine-protein phosphatase 2A 56 kDa regulatory subunit beta isoform [K11584]
PPP2R5E (105473681): serine/threonine-protein phosphatase 2A 56 kDa regulatory subunit epsilon isoform isoform X1 [K11584]
PPP2R5D (105489585): serine/threonine-protein phosphatase 2A 56 kDa regulatory subunit delta isoform [K11584]
PPP2R5A (105493556): serine/threonine-protein phosphatase 2A 56 kDa regulatory subunit alpha isoform isoform X1 [K11584]
ASAH1 (105463728): acid ceramidase isoform X1 [K12348; EC 3.5.1.23]
ASAH2 (105480987): neutral ceramidase [K12349; EC 3.5.1.23]
SMPD1 (105488684): LOW QUALITY PROTEIN: sphingomyelin phosphodiesterase [K12350; EC 3.1.4.12]
SMPD2 (105492052): sphingomyelin phosphodiesterase 2 [K12351; EC 3.1.4.12]
NOS3 (105474900): nitric oxide synthase, endothelial isoform X1 [K13242; EC 1.14.13.39]
ROCK2 (105486481): rho-associated protein kinase 2 isoform X1 [K17388; EC 2.7.11.39]
PRKCE (105464958): protein kinase C epsilon type isoform X1 [K18050; EC 2.7.11.13]
PRKCZ (105496712): protein kinase C zeta type isoform X1 [K18952; EC 2.7.11.13]
NSMAF (105482245): factor associated with neutral sphingomyelinase activation [K18953]
PRKCB (105485029): protein kinase C beta type isoform X1 [K19662; EC 2.7.11.13]
PRKCG (105497021): protein kinase C gamma type [K19663; EC 2.7.11.13]
CERS6 (105483289): ceramide synthase 6 isoform X1 [K23727; EC 2.3.1.291]
CERS5 (105492850): ceramide synthase 5 isoform X1 [K23727; EC 2.3.1.291]
CERS4 (105483244): ceramide synthase 4 isoform X1 [K24621; EC 2.3.1.297]
CERS2 (105497822): ceramide synthase 2 isoform X1 [K24621; EC 2.3.1.297]
CERS3 (105499260): ceramide synthase 3 [K24622; EC 2.3.1.297, 2.3.1.298]
SPTSSA (105477956): serine palmitoyltransferase small subunit [K26384]
SPTSSB (105488516): serine palmitoyltransferase small subunit [K26384]
